Organism: Hirundo rustica rustica. Proteins placed by automatic annotation (unreviewed entries).

Member: diphosphomevalonate decarboxylase (EC 4.1.1.33). Genes: DUI87_14350 (A0A3M0K8C1)
  (R)-5-diphosphomevalonate + ATP = isopentenyl diphosphate + ADP + CO2 + phosphate [RHEA:23732]
Member: 7-dehydrocholesterol reductase (EC 1.3.1.21). Genes: DUI87_25619 (A0A3M0JCY2)
  cholesterol + NADP(+) = 7-dehydrocholesterol + NADPH + H(+) [RHEA:23984]
  7-dehydrodesmosterol + NADPH + H(+) = desmosterol + NADP(+) [RHEA:46740]

Pathway: cholesterol biosynthesis (steroid biosynthesis) in Hirundo rustica rustica.
